Nicotinate and nicotinamide metabolism - Candidatus Phaeomarinibacter ectocarpi
KEGG pathway pect00760
Organism: Candidatus Phaeomarinibacter ectocarpi (Prokaryotes > Bacteria > Alphaproteobacteria > Phaeomarinibacter)
Projected from a reference pathway through KEGG orthologs, so not all of it need apply to this organism.
Only part of this genome's gene assignments is listed here.
Class: Metabolism > Metabolism of cofactors and vitamins

NAD biosynthesis, aspartate => quinolinate => NAD (module M00115, complete in this genome)
(1) L-Aspartate => Iminoaspartate. L-Aspartate + Oxygen <=> Iminoaspartate + Hydrogen peroxide (R00481, EC 1.4.3.16). Catalysed by L-aspartate oxidase: BN1012_Phect2275.
(2) Iminoaspartate => Quinolinate. Quinolinate + 2 H2O + Orthophosphate <=> Iminoaspartate + Glycerone phosphate (R04292, EC 2.5.1.72). Catalysed by quinolinate synthase: BN1012_Phect2276.
(3) Quinolinate => Nicotinate D-ribonucleotide. Nicotinate D-ribonucleotide + Diphosphate + CO2 <=> Quinolinate + 5-Phospho-alpha-D-ribose 1-diphosphate (R03348, EC 2.4.2.19). Catalysed by nicotinate-nucleotide pyrophosphorylase (carboxylating): BN1012_Phect2274.
(4) Nicotinate D-ribonucleotide <=> Deamino-NAD+. ATP + Nicotinate D-ribonucleotide <=> Diphosphate + Deamino-NAD+ (R03005, EC 2.7.7.18). Catalysed by nicotinate-nucleotide adenylyltransferase: BN1012_Phect1232.
(5) Deamino-NAD+ => NAD+. ATP + Deamino-NAD+ + Ammonia <=> AMP + Diphosphate + NAD+ (R00189, EC 6.3.1.5). Catalysed by NAD+ synthase: BN1012_Phect2550.

Further reactions
* Succinate semialdehyde => Succinate. Succinate semialdehyde + NAD+ + H2O <=> Succinate + NADH + H+ (R00713, EC 1.2.1.16). Catalysed by succinate-semialdehyde dehydrogenase / glutarate-semialdehyde dehydrogenase: BN1012_Phect2542.
* Succinate semialdehyde => Succinate. Succinate semialdehyde + NADP+ + H2O <=> Succinate + NADPH + H+ (R00714, EC 1.2.1.16, 1.2.1.79). Catalysed by succinate-semialdehyde dehydrogenase / glutarate-semialdehyde dehydrogenase: BN1012_Phect2542.
* (2R,3S)-2,3-Dimethylmalate <=> Propanoate + Pyruvate (R01355, EC 4.1.3.32). Catalysed by 2,3-dimethylmalate lyase: BN1012_Phect2153.
* Nicotinate D-ribonucleotide => Nicotinate D-ribonucleoside. Nicotinate D-ribonucleotide + H2O <=> Nicotinate D-ribonucleoside + Orthophosphate (R03346, EC 3.1.3.5). Catalysed by 5'/3'-nucleotidase: BN1012_Phect3003.
* Deamino-NAD+ => Nicotinate D-ribonucleotide. Deamino-NAD+ + H2O <=> AMP + Nicotinate D-ribonucleotide (R03004, EC 3.6.1.22, 3.6.1.9). Catalysed by NAD+ diphosphatase: BN1012_Phect75; nucleoside triphosphate diphosphatase: BN1012_Phect2868.
* NAD+ => Nicotinamide D-ribonucleotide. NAD+ + H2O <=> AMP + Nicotinamide D-ribonucleotide (R00103, EC 3.6.1.22, 3.6.1.9). Catalysed by NAD+ diphosphatase: BN1012_Phect75; nucleoside triphosphate diphosphatase: BN1012_Phect2868.
* Nicotinamide D-ribonucleotide <=> NAD+. ATP + Nicotinamide D-ribonucleotide <=> Diphosphate + NAD+ (R00137, EC 2.7.7.18). Catalysed by nicotinate-nucleotide adenylyltransferase: BN1012_Phect1232.
* NAD+ => NADP+. ATP + NAD+ <=> ADP + NADP+ (R00104, EC 2.7.1.23). Catalysed by NAD+ kinase: BN1012_Phect122.
* NAD+ => Nicotinamide. NAD+ + Histone N6-acetyl-L-lysine + H2O <=> Nicotinamide + Histone-L-lysine + O-Acetyl-ADP-ribose + H+ (R10633, EC 2.3.1.286). Catalysed by NAD-dependent protein deacetylase/lipoamidase: BN1012_Phect3082.
* NAD+ => Nicotinamide. NAD+ + Protein N6-acetyl-L-lysine + H2O <=> Nicotinamide + Protein lysine + O-Acetyl-ADP-ribose + H+ (R10634, EC 2.3.1.286). Catalysed by NAD-dependent protein deacetylase/lipoamidase: BN1012_Phect3082.
* NAD+ <=> NADP+. NADPH + NAD+ + H+ <=> NADP+ + NADH + H+ (R13176, EC 7.1.1.1). Catalysed by proton-translocating NAD(P)+ transhydrogenase subunit alpha: BN1012_Phect735, BN1012_Phect736; proton-translocating NAD(P)+ transhydrogenase subunit beta: BN1012_Phect734.
* Nicotinamide D-ribonucleotide => Nicotinate D-ribonucleotide. Nicotinamide D-ribonucleotide + H2O <=> Nicotinate D-ribonucleotide + Ammonia (R02322, EC 3.5.1.42). Catalysed by nicotinamide-nucleotide amidase: C-terminal (BN1012_Phect2852).
* Nicotinamide D-ribonucleotide => Nicotinamide-beta-riboside. Nicotinamide D-ribonucleotide + H2O <=> Nicotinamide-beta-riboside + Orthophosphate (R02323, EC 3.1.3.5). Catalysed by 5'/3'-nucleotidase: BN1012_Phect3003.

Modules complete in this genome
* NAD biosynthesis, aspartate => quinolinate => NAD (M00115)
